Complex: Predicted complex LCLAT1-PRRT2
Organism: Homo sapiens
Complex Portal accession: CPX-18621

Components:
LCLAT1 (Lysocardiolipin acyltransferase 1, UniProt Q6UWP7)
PRRT2 (Proline-rich transmembrane protein 2, UniProt Q7Z6L0)

hu.MAP: huMAP3_00616.1
Evidence: machine learning method evidence used in automatic assertion (ECO:0008004)